# Monobactam biosynthesis - Bartonella harrusi
KEGG pathway bhar00261
Organism: Bartonella harrusi (Prokaryotes > Bacteria > Alphaproteobacteria > Bartonella)
The steps and any description are KEGG's general ones. This genome's genes are matched to them by orthology.
Only part of this genome's gene assignments is listed here.
Class: Metabolism > Biosynthesis of other secondary metabolites

Monobactams are beta-lactam antibiotics containing a monocyclic beta-lactam nucleus, which is structurally different from penicillin and cephalosporin core structures with another fused ring. This diagram shows biosynthesis of nocardicin A, a naturally occurring monobactam, via the pentapeptide formed by condensation of L-4-hydroxyphenylglycine (L-pHPG), L-arginine and L-serine. Other naturally occurring monobactams are also shown but the biosynthetic pathway is not yet fully characterized. Sulfazecin and other 3-aminomonobactamic acid derivatives are derived from serine or threonine, and tabtoxinine-beta-lactam is a phytotoxin. Aztreonam, a synthetic monobactam originally isolated as SQ 26,180 from Chromobacterium violaceum, is the first clinically used monobactam.

Reactions
Pyruvate + L-Aspartate 4-semialdehyde => (2S,4S)-4-Hydroxy-2,3,4,5-tetrahydrodipicolinate. L-Aspartate 4-semialdehyde + Pyruvate <=> (2S,4S)-4-Hydroxy-2,3,4,5-tetrahydrodipicolinate + H2O (R10147, EC 4.3.3.7). Catalysed by 4-hydroxy-tetrahydrodipicolinate synthase: dapA (NMK50_02475).
(2S,4S)-4-Hydroxy-2,3,4,5-tetrahydrodipicolinate => 2,3,4,5-Tetrahydrodipicolinate. 2,3,4,5-Tetrahydrodipicolinate + NAD+ + H2O <=> (2S,4S)-4-Hydroxy-2,3,4,5-tetrahydrodipicolinate + NADH + H+ (R04198, EC 1.17.1.8). Catalysed by 4-hydroxy-tetrahydrodipicolinate reductase: dapB (NMK50_06020).
(2S,4S)-4-Hydroxy-2,3,4,5-tetrahydrodipicolinate => 2,3,4,5-Tetrahydrodipicolinate. 2,3,4,5-Tetrahydrodipicolinate + NADP+ + H2O <=> (2S,4S)-4-Hydroxy-2,3,4,5-tetrahydrodipicolinate + NADPH + H+ (R04199, EC 1.17.1.8). Catalysed by 4-hydroxy-tetrahydrodipicolinate reductase: dapB.
